Organism: Solanum lycopersicum
Source: MapMan bin assignment (MapMan store resource 539)

Genes assigned to this bin (1):
- CCD7 (carotenoid cleavage dioxygenase 7)

MapMan bin: Phytohormone action > strigolactone > biosynthesis > carotenoid cleavage dioxygenase (CCD7)
Identifier: 11.9.1.2
Parent bin: Phytohormone action > strigolactone > biosynthesis
